Regulon: AT4G16750 targets
Species: Arabidopsis thaliana
Database: PlantRegMap
Family: ERF
Product: Integrase-type DNA-binding superfamily protein
Method: promoter scan with the factor's binding motif, no further support

Genes with the motif in their promoter (891):
AT1G12230, AT1G12760, AT1G70581, AT4G36600, AT1G32225, LBD11, AT3G24190, AT1G68200, AT5G65860, AT4G01023, MIR849, AT4G09810, AT3G57460, AT5G18360, AT4G18530, AT4G26380, AT1G71865, AT1G37162, FLA16, AT3G17720, OTP51, YLS8, BUB3.1, AT4G30662, GLN1.3,
AT5G63700, PAKRP1, AT1G19485, BPM4, AT4G29415, ATS, AT3G21295, AT1G07830, ATZW10, MTP11, AT2G42920, SAG20, AT5G37310, AT3G13882, AT5G50120, ARGAH2, AT5G09210, MTO3, AT1G62422, AT1G51310, AT1G11125, AT1G34110, AT4G22350, AT5G51620, AT1G05562,
RH1, AT5G05910, AT3G10440, AT2G37110, AT5G38990, AT1G40087, SIGF, AT3G26115, AT4G25386, AT5G16860, AT5G54000, AT4G11800, AT5G18800, AT1G17680, AT1G74290, AT3G48810, AT3G60410, CYP96A5, AGP17, MES4, STN8, AT3G25660, AT2G35970, PRA1.F4, PEX4,
CHX25, AT3G49645, AT4G11845, AT2G32320, AT5G40540, AT4G39550, AT4G25710, AT2G10608, AT5G14011, AT3G10439, PFC1, AT3G30220, AT5G18330, AT4G19400, AT1G76630, MEE12, AT3G29796, PSD2, LTI30, MEE50, AT5G26180, SDN1, TBL25, AT1G29540, LEA4-5,
AT2G29679, AT1G51823, RAP2.6, AT3G49796, AT2G41650, NRPA1, SDN2, DGK2, AT2G39240, ENODL1, AT1G77540, AT3G08505, AT1G18415, AT1G07160, AUG2, AT1G15530, AT3G50180, AT4G38552, NDF5, AT5G64230, SEX4, AT4G39590, AT5G06490, AT4G13070, SWAP70,
AT1G47940, AT1G48912, AT4G12510, AT1G45015, AT1G21960, AT4G22510, NAC004, LSMT-L, AT1G23280, AT5G58480, AT3G54085, ckl4, AT5G28262, AT4G31290, AT1G36150, RPS6, AT1G74929, AT4G16215, AT5G27410, AT2G02440, AT2G42650, AT2G17930, hemb2, VIM1, MEE44,
AT4G26120, AT1G10300, ATK1, AT3G01620, AT3G30200, AT1G79075, TTN5, AT2G40095, AT5G58490, ARP6, AT5G43245, AT2G29830, AT4G17760, AT3G08820, AT5G18040, AT1G19290, AGL52, BRU6, AT3G61105, SPH1, EMB93, AT1G48200, AT1G56130, AT5G18790, AT2G11462,
MIR404, AT5G14030, POLD2, AT4G15730, AT1G77340, HSFA7A, AT1G21320, AT5G10890, MEI1, UCNL, AT5G01010, TOP3A, TIC55-II, NOF1, AT1G03910, AT4G37170, AT1G76230, SMO1-2, AT1G55365, AT4G25719, CIL, AT1G14780, AT1G63280, AT1G48580, HO4,
AT1G67920, AT5G06330, PLL1, AT3G47830, AT5G19025, DMS11, AT5G27390, LBD4, PAB4, AT3G21900, AT5G53440, NIC2, MIR156h, AT3G50685, AT5G50780, AT2G24513, RPL16B, APPR6, AT5G43410, AT3G01450, AT1G47340, AT5G26110, AT1G55535, AT3G14120, AT3G56300,
DRM2, AT1G11230, AT1G77350, PRA1.E, AT5G07650, AT3G15351, HIS1-3, AT3G17430, AT1G54930, AT1G72120, AT1G43820, AT3G03230, AT1G77750, RMA3, AT2G16020, AT2G36580, SNX2b, AT1G29530, AT2G37680, AT1G51820, AT2G13440, AT3G51270, COX17, ASHH1, CXE13,
APRR4, VAB1, NHL22, AT3G26920, AT1G27480, AT1G22882, ARFC1, AT1G18540, AT1G48210, AT5G18740, AT1G33710, AT1G17330, AT5G45490, NP2, AT3G27110, KMS2, AT3G02340, AT2G36895, AT1G53785, PHR1, AT3G45443, AT1G34300, AT2G05760, AT1G17150, AT2G47530,
DRP3B, AT1G05350, GlcNAc1pUT2, AT5G40310, AGO5, AT5G62370, AT1G53780, AT1G20410, SYN1, GA3OX4, AT2G44700, ENODL16, AT4G19130, AT1G27400, PLP3a, AT4G04790, AT1G22830, GDI1, AT1G71430, AT5G09445, AT1G34150, AT2G44090, AT1G47900, AT1G49610, AT3G56670,
CPK15, AT3G23660, AT1G47915, AT5G36690, AT2G24780, CCP3, MIR406, AT4G19985, AT2G45940, AT2G40450, AT1G07990, AT2G15110, AT1G02710, FRA1, CRT1, AT2G33180, OEP7, AT5G36780, AT1G67160, AT5G65880, ABCG31, AT3G50190, AT5G65609, AT1G55090, AT1G07025,
AT2G04090, TMT3, ATMRK1, PUX3, AT2G46420, AT4G29850, AT5G09540, AT1G73750, LON1, AT4G06583, AT5G03100, AT3G48620, MST1, AT5G52380, AT2G47830, AT1G07170, AT1G78265, AT2G44770, AT5G03400, AT3G62200, PUM14, AT1G29355, AT4G01200, SELT, AT4G22760,
MCM8, AT2G23840, AT1G65080, AT3G01142, AT3G26747, AT3G43340, DER2.1, AT3G59640, AT1G78840, MYB3R-5, ADS2, AT1G22750, ALDH5F1, AT1G11100, AT4G05490, AT4G11393, AT5G11230, AT2G04340, WAKL5, AT2G15470, AT4G17420, AT5G02990, AT1G20420, AT3G45470, MAP18,
FBA4, AT1G66790, AT-HSFA7B, GUS2, AT5G04050, AT1G55380, AT5G66960, ENODL19, APTX, AT4G30780, ATPUP13, AT3G44950, EMP1, PMT6, AT1G48950, APK2B, AT4G39060, ANT1, AT2G41178, AT3G50674, AT1G61065, PIA1, AT5G16980, AT1G20270, AT4G19980,
AT3G28216, AT3G01630, AT1G05030, DGR2, SBT3.5, AT5G22730, P5CS1, CLE16, AT3G47341, AT4G01593, FER3, AT2G14700, AT1G06640, CYP71B10, SUC6, AT5G40520, AT2G39530, AT4G02750, RPA1A, GolS10, AT3G28480, LRX3, SNRK2.5, RLP16, AT3G11280,
MIR168b, AT4G35295, AT1G28307, AT2G05812, CRH1, ALMT9, AT5G65120, AT5G43680, AT1G80470, AT1G23700, MTR4, LSU1, CIPK7, AT2G26135, AT5G41270, AT5G04350, bZIP5, AT4G04957, AT5G15220, AT5G60030, AT3G02630, NBP35, AT1G65070, AT1G44542, EDA11,
MAPKKK17, AT1G23950, GSTU13, AT4G16915, AT5G23535, AT5G65615, PAP23, AT2G06000, LSF1, AT5G03990, AT5G36900, AT2G47610, CDKC2, AT4G17910, AT4G01925, AT5G06980, AT4G19270, PAP21, ADK1, AT1G49380, GRP23, AT1G10652, AT1G23465, AT5G05710, AT3G14410,
AT4G21300, AT3G04040, AT3G02590, AT1G73170, AT1G21327, AT1G04930, CYP86A4, AT5G39370, AT2G26380, AT3G15356, AT1G26660, AT1G34160, FRI, NRAMP1, AT5G65650, EXO84B, MSH5, AT3G24200, AT3G09890, AT1G02410, AT2G39975, AT5G15280, AT5G59670, AT3G02710, AT5G26731,
AT1G24735, AT2G28050, AT5G01280, AT2G03320, RPL27AB, CYP705A18, AT4G27050, FOP1, AT1G67170, AT2G23348, AT1G77370, AT5G55210, RS31, AT1G01448, UBP13, AT1G31835, RS27A, AT1G36070, AT5G48200, AT4G28180, AT1G07820, AT5G55580, FDM3, ty2, AT2G16660,
AT2G45290, AT1G02405, AT4G10800, AT4G10596, UDG4, CESA1, ASN1, AT1G03720, AT5G44710, AT4G09587, AT2G21380, AT2G01310, AT2G37690, AT3G01705, AT5G55508, AT5G65610, DES1, AT4G32350, AT2G15830, AT1G30910, AT5G27730, AT3G07350, CYP71A19, CEL5, AT4G14820,
AT4G12540, AT1G31258, AT4G10630, AT2G13960, AT3G13280, ATX1, AT4G27560, AT3G28430, AT1G29680, SOS4, RCY1, HPR3, AT5G08420, AT2G31725, ACAT2, AT1G17670, AT4G18465, AT1G71370, AT1G18680, AT5G41265, AT1G67300, HEMC, AT3G13700, AT3G01920, AT3G44240,
AT1G73875, AT5G63480, AT1G63300, AT1G77880, AT4G05460, AT1G69430, AT5G01910, AT1G01453, PBC2, AT4G31875, AT2G42450, TOC64-V, AT1G23300, AT2G40020, NRAMP2, OPR1, AT1G06002, RECQ4A, CHX9, AT3G46080, PRD1, AT4G16900, AT1G25300, KCO2, AT2G43460,
AGL30, PIPK11, AT2G37240, AT1G20490, DBR1, AT5G04600, COQ3, AT2G32179, NAGS1, AT4G26555, AT3G13030, AT3G54802, AT1G71420, AT3G11591, AT1G73710, AGO3, AT1G49250, AT3G50140, emb1513, PUM13, AT3G17130, MEF8, AT2G24395, NPSN13, AT5G28821,
AT1G27090, RAB1C, MIR420, AT5G27400, RPL24, AT1G31730, AT3G15780, AT1G43580, AT2G30560, cPT4, SPL10, FIO1, AT5G45200, AT3G23420, AT4G07786, AT1G51370, AT1G76728, FLN1, AT4G17100, IPT6, AT2G44640, AT5G03350, AT3G51500, AT1G32290, AT2G32315,
SCAMP2, AAP8, AT5G04047, AT5G35890, AT2G01050, AGC1.5, MIR777, AT1G71280, AT1G73602, YCF37, AT3G43583, GH9B18, WDR55, RLP31, AT2G45930, AT5G12270, PP2-B1, AT3G18230, AT4G11870, AT3G21330, AT3G51265, AT2G19582, NRPB5, AT5G55680, AT1G13608,
AT1G69900, AT3G20710, MED9, AT1G76020, NUDX1, AT2G10920, AT1G50740, AT2G28600, AT5G65850, OS9, AT5G25550, NTMC2T5.1, AT2G02061, AT1G11710, AT5G39410, AT3G13800, AT4G14170, AT5G28750, AT1G18440, TBL1, GS1, AT5G17000, mtHsc70-1, AT5G23411, AT1G30590,
AT3G46050, AT5G40620, VCR, PPR40, NFS1, MAP1D, RBL, AT5G25757, PLAT3, ALE2, AT3G12340, AT3G48800, AT5G15040, AT5G62330, SOX, AT5G67245, THY-2, AT4G22120, AT1G80720, AT5G61350, AT3G19740, AT1G14680, AT4G20220, AT5G27950, AT1G01870,
AT1G44770, AT2G14692, AT5G10540, NTMC2T2.1, AT1G48750, AT5G16420, AT1G27880, AT2G29620, AT3G61870, AT3G23970, MAPKKK18, AT2G07363, AT1G64583, AT4G08460, AT2G17970, AT5G51500, AT1G55000, WPP3, ABCE1, AT2G19920, AT1G73550, AT2G40400, AT3G61100, AT1G35900, AT4G12735,
RLP38, AT1G72130, AT3G27610, AT2G16019, AT5G25400, SPR1, AT5G03020, AT3G17710, CINV1, AT1G51580, AT4G01590, AT5G38640, AT4G18150, AQI, AT1G80550, AT2G47115, AT3G26147, AT3G04600, AT2G04390, AT1G57540, HAP6, AT5G41850, AT1G19460, AT2G04865, HKL3,
MES3, AT5G52070, C4H, AT4G17540, BARD1, AT5G24990, BSK9, AT2G42230, AT2G15460, LYK4, AT1G60525, AT4G12170, AT1G74330, AT1G16445, NF-YC7, AT5G65575, AT1G24290, eIFiso4G2, NAC082, RBL6, AT1G52110, AT5G09560, GDPD5, AT1G09520, AT1G50380,
AT3G15010, AT3G22940, AT1G31760, CYP89A6, MED10A, AT1G06960, AT3G26930, AT5G05420, AT3G44400, AXS2, G6PD5, FCLY, AT1G12180, AT4G23500, AT4G22360, GOX2, ABCG32, AGL26, AT1G29620, AT5G63370, AT3G25060, AT1G19960, AT4G14805, AT4G21820, PGSIP2,
AT2G15320, AT1G11640, EMB2421, AT5G53010, FRS1, AT2G41190, AT5G42635, AT3G07790, DOF4.5, SPHK2, AT2G44660, AT1G33840, AT5G63380, AT3G29130, AT2G15450, AT1G48230, AT1G22200, AT3G29036, AT5G50020, AT3G42150, AT2G42240, AT4G19380, AT1G55030, AT1G36078, AAE18,
AT5G26260, AT5G42320, AT4G18460, AT3G05570, WPP1, AT1G05280, CPK34, AT5G66540, AT5G47590, AT1G59885, AT5G40530, AT3G46070, AT2G39415, AT4G29410, AT5G65840, AE7, AT1G53080, AT5G62950, AT1G34010, AT1G26921, AT5G41450, AT2G18770, PRMT10, AT4G28405, RPL23AA,
TERT, AER, AT3G24506, AT5G61490, AT4G20210, AT5G51740, AT5G19050, AT4G38225, AT1G32720, AT1G68300, AT3G09750, AT1G51540, AT5G48530, AT4G10845, AT5G25752, AT5G04710
